Metabolism of xenobiotics by cytochrome P450 - Columba livia (rock pigeon)
KEGG pathway clv00980
Organism: Columba livia (rock pigeon) (Eukaryotes > Animals > Birds > other Neoaves)
Projected from a reference pathway through KEGG orthologs, so not all of it need apply to this organism.
Class: Metabolism > Xenobiotics biodegradation and metabolism

Reactions
(1R,2S)-Naphthalene 1,2-oxide => (1R)-Hydroxy-(2R)-glutathionyl-1,2-dihydronaphthalene. (1R,2S)-Naphthalene 1,2-oxide + Glutathione <=> (1R)-Hydroxy-(2R)-glutathionyl-1,2-dihydronaphthalene (R07002, EC 2.5.1.18). Catalysed by glutathione S-transferase: MGST2 (102084637), MGST1 (102086243), MGST3 (102087075), GSTO1 (102091387), 102091934, 102092116, GSTT2B (102092280), 102092294, 102092463, 102092476, 102092657, 102092932, 102096564; prostaglandin-H2 D-isomerase / glutathione transferase: HPGDS (102094022), synthase; glutathione S-transferase kappa 1: GSTK1 (102095701).
(1R,2S)-Naphthalene 1,2-oxide => 1,2-Dihydronaphthalene-1,2-diol. (1R,2S)-Naphthalene 1,2-oxide + H2O <=> 1,2-Dihydronaphthalene-1,2-diol (R07013, EC 3.3.2.9). Catalysed by microsomal epoxide hydrolase: EPHX1 (102085632), 102092641.
(1S,2R)-Naphthalene 1,2-oxide => (1R)-Glutathionyl-(2R)-hydroxy-1,2-dihydronaphthalene. (1S,2R)-Naphthalene 1,2-oxide + Glutathione <=> (1R)-Glutathionyl-(2R)-hydroxy-1,2-dihydronaphthalene (R07003, EC 2.5.1.18). Catalysed by glutathione S-transferase: MGST2, MGST1, MGST3, GSTO1, 102091934, 102092116, GSTT2B, 102092294, 102092463, 102092476, 102092657, 102092932, 102096564; prostaglandin-H2 D-isomerase / glutathione transferase: HPGDS, synthase; glutathione S-transferase kappa 1: GSTK1.
(1S,2R)-Naphthalene 1,2-oxide => (1S)-Hydroxy-(2S)-glutathionyl-1,2-dihydronaphthalene. (1S,2R)-Naphthalene 1,2-oxide + Glutathione <=> (1S)-Hydroxy-(2S)-glutathionyl-1,2-dihydronaphthalene (R07004, EC 2.5.1.18). Catalysed by glutathione S-transferase: MGST2, MGST1, MGST3, GSTO1, 102091934, 102092116, GSTT2B, 102092294, 102092463, 102092476, 102092657, 102092932, 102096564; prostaglandin-H2 D-isomerase / glutathione transferase: HPGDS, synthase; glutathione S-transferase kappa 1: GSTK1.
(1S,2R)-Naphthalene 1,2-oxide => 1,2-Dihydronaphthalene-1,2-diol. (1S,2R)-Naphthalene 1,2-oxide + H2O <=> 1,2-Dihydronaphthalene-1,2-diol (R07014, EC 3.3.2.9). Catalysed by microsomal epoxide hydrolase: EPHX1, 102092641.
1-Nitronaphthalene-7,8-oxide => 1-Nitro-7-hydroxy-8-glutathionyl-7,8-dihydronaphthalene. 1-Nitronaphthalene-7,8-oxide + Glutathione <=> 1-Nitro-7-hydroxy-8-glutathionyl-7,8-dihydronaphthalene (R07023, EC 2.5.1.18). Catalysed by glutathione S-transferase: MGST2, MGST1, MGST3, GSTO1, 102091934, 102092116, GSTT2B, 102092294, 102092463, 102092476, 102092657, 102092932, 102096564; prostaglandin-H2 D-isomerase / glutathione transferase: HPGDS, synthase; glutathione S-transferase kappa 1: GSTK1.
1-Nitronaphthalene-7,8-oxide => 1-Nitro-7-glutathionyl-8-hydroxy-7,8-dihydronaphthalene. 1-Nitronaphthalene-7,8-oxide + Glutathione <=> 1-Nitro-7-glutathionyl-8-hydroxy-7,8-dihydronaphthalene (R07024, EC 2.5.1.18). Catalysed by glutathione S-transferase: MGST2, MGST1, MGST3, GSTO1, 102091934, 102092116, GSTT2B, 102092294, 102092463, 102092476, 102092657, 102092932, 102096564; prostaglandin-H2 D-isomerase / glutathione transferase: HPGDS, synthase; glutathione S-transferase kappa 1: GSTK1.
1-Nitronaphthalene-5,6-oxide => 1-Nitro-5-hydroxy-6-glutathionyl-5,6-dihydronaphthalene. 1-Nitronaphthalene-5,6-oxide + Glutathione <=> 1-Nitro-5-hydroxy-6-glutathionyl-5,6-dihydronaphthalene (R07025, EC 2.5.1.18). Catalysed by glutathione S-transferase: MGST2, MGST1, MGST3, GSTO1, 102091934, 102092116, GSTT2B, 102092294, 102092463, 102092476, 102092657, 102092932, 102096564; prostaglandin-H2 D-isomerase / glutathione transferase: HPGDS, synthase; glutathione S-transferase kappa 1: GSTK1.
1-Nitronaphthalene-5,6-oxide => 1-Nitro-5-glutathionyl-6-hydroxy-5,6-dihydronaphthalene. 1-Nitronaphthalene-5,6-oxide + Glutathione <=> 1-Nitro-5-glutathionyl-6-hydroxy-5,6-dihydronaphthalene (R07026, EC 2.5.1.18). Catalysed by glutathione S-transferase: MGST2, MGST1, MGST3, GSTO1, 102091934, 102092116, GSTT2B, 102092294, 102092463, 102092476, 102092657, 102092932, 102096564; prostaglandin-H2 D-isomerase / glutathione transferase: HPGDS, synthase; glutathione S-transferase kappa 1: GSTK1.
1-Nitronaphthalene-5,6-oxide => 1-Nitro-5,6-dihydroxy-dihydronaphthalene. 1-Nitronaphthalene-5,6-oxide + H2O <=> 1-Nitro-5,6-dihydroxy-dihydronaphthalene (R07027, EC 3.3.2.9). Catalysed by microsomal epoxide hydrolase: EPHX1, 102092641.
Bromobenzene-3,4-oxide => 3,4-Dihydro-3-hydroxy-4-S-glutathionyl bromobenzene. Bromobenzene-3,4-oxide + Glutathione <=> 3,4-Dihydro-3-hydroxy-4-S-glutathionyl bromobenzene (R07069, EC 2.5.1.18). Catalysed by glutathione S-transferase: MGST2, MGST1, MGST3, GSTO1, 102091934, 102092116, GSTT2B, 102092294, 102092463, 102092476, 102092657, 102092932, 102096564; prostaglandin-H2 D-isomerase / glutathione transferase: HPGDS, synthase; glutathione S-transferase kappa 1: GSTK1.
Bromobenzene-3,4-oxide => Bromobenzene-3,4-dihydrodiol. Bromobenzene-3,4-oxide + H2O <=> Bromobenzene-3,4-dihydrodiol (R07071, EC 3.3.2.9). Catalysed by microsomal epoxide hydrolase: EPHX1, 102092641.
Bromobenzene-2,3-oxide => 2,3-Dihydro-2-S-glutathionyl-3-hydroxy bromobenzene. Bromobenzene-2,3-oxide + Glutathione <=> 2,3-Dihydro-2-S-glutathionyl-3-hydroxy bromobenzene (R07070, EC 2.5.1.18). Catalysed by glutathione S-transferase: MGST2, MGST1, MGST3, GSTO1, 102091934, 102092116, GSTT2B, 102092294, 102092463, 102092476, 102092657, 102092932, 102096564; prostaglandin-H2 D-isomerase / glutathione transferase: HPGDS, synthase; glutathione S-transferase kappa 1: GSTK1.
Bromobenzene-2,3-oxide => Bromobenzene-2,3-dihydrodiol. Bromobenzene-2,3-oxide + H2O <=> Bromobenzene-2,3-dihydrodiol (R07072, EC 3.3.2.9). Catalysed by microsomal epoxide hydrolase: EPHX1, 102092641.
Benzo[a]pyrene => Benzo[a]pyrene-4,5-oxide + Benzo[a]pyrene-9,10-oxide + Benzo[a]pyrene-7,8-oxide. Benzo[a]pyrene + NADPH + Oxygen + H+ <=> Benzo[a]pyrene-9,10-oxide + NADP+ + H2O (R07079, EC 1.14.14.1). Catalysed by cytochrome P450 family 1 subfamily B1: 102085752.
Benzo[a]pyrene-7,8-oxide => Benzo[a]pyrene-7,8-dihydrodiol. Benzo[a]pyrene-7,8-oxide + H2O <=> Benzo[a]pyrene-7,8-dihydrodiol (R07082, EC 3.3.2.9). Catalysed by microsomal epoxide hydrolase: EPHX1, 102092641.
Benzo[a]pyrene-7,8-dihydrodiol => 7,8-Dihydro-7-hydroxy-8-S-glutathionyl-benzo[a]pyrene. Benzo[a]pyrene-7,8-dihydrodiol + Glutathione <=> 7,8-Dihydro-7-hydroxy-8-S-glutathionyl-benzo[a]pyrene + H2O (R07084, EC 2.5.1.18). Catalysed by glutathione S-transferase: MGST2, MGST1, MGST3, GSTO1, 102091934, 102092116, GSTT2B, 102092294, 102092463, 102092476, 102092657, 102092932, 102096564; prostaglandin-H2 D-isomerase / glutathione transferase: HPGDS, synthase; glutathione S-transferase kappa 1: GSTK1.
Benzo[a]pyrene-7,8-dihydrodiol => Benzo[a]pyrene-7,8-dihydrodiol-9,10-oxide. Benzo[a]pyrene-7,8-dihydrodiol + NADPH + Oxygen + H+ <=> Benzo[a]pyrene-7,8-dihydrodiol-9,10-oxide + NADP+ + H2O (R07085, EC 1.14.14.1). Catalysed by cytochrome P450 family 1 subfamily B1: 102085752.
9-Hydroxybenzo[a]pyrene => 9-Hydroxybenzo[a]pyrene-4,5-oxide. 9-Hydroxybenzo[a]pyrene + NADPH + Oxygen + H+ <=> 9-Hydroxybenzo[a]pyrene-4,5-oxide + NADP+ + H2O (R07087, EC 1.14.14.1). Catalysed by cytochrome P450 family 1 subfamily B1: 102085752.
Benzo[a]pyrene-4,5-oxide => 4,5-Dihydro-4-hydroxy-5-S-glutathionyl-benzo[a]pyrene. Benzo[a]pyrene-4,5-oxide + Glutathione <=> 4,5-Dihydro-4-hydroxy-5-S-glutathionyl-benzo[a]pyrene (R07083, EC 2.5.1.18). Catalysed by glutathione S-transferase: MGST2, MGST1, MGST3, GSTO1, 102091934, 102092116, GSTT2B, 102092294, 102092463, 102092476, 102092657, 102092932, 102096564; prostaglandin-H2 D-isomerase / glutathione transferase: HPGDS, synthase; glutathione S-transferase kappa 1: GSTK1.
Benzo[a]pyrene => Benzo[a]pyrene-4,5-oxide + Benzo[a]pyrene-9,10-oxide + Benzo[a]pyrene-7,8-oxide. Benzo[a]pyrene + NADPH + Oxygen + H+ <=> Benzo[a]pyrene-7,8-oxide + NADP+ + H2O (R07080, EC 1.14.14.1). Catalysed by cytochrome P450 family 1 subfamily B1: 102085752.
Benzo[a]pyrene => Benzo[a]pyrene-4,5-oxide + Benzo[a]pyrene-9,10-oxide + Benzo[a]pyrene-7,8-oxide. Benzo[a]pyrene + NADPH + Oxygen + H+ <=> Benzo[a]pyrene-4,5-oxide + NADP+ + H2O (R07081, EC 1.14.14.1). Catalysed by cytochrome P450 family 1 subfamily B1: 102085752.
2,2-Dichloroacetaldehyde => S-(2,2-Dichloro-1-hydroxy)ethyl glutathione. 2,2-Dichloroacetaldehyde + Glutathione <=> S-(2,2-Dichloro-1-hydroxy)ethyl glutathione (R07091, EC 2.5.1.18). Catalysed by glutathione S-transferase: MGST2, MGST1, MGST3, GSTO1, 102091934, 102092116, GSTT2B, 102092294, 102092463, 102092476, 102092657, 102092932, 102096564; prostaglandin-H2 D-isomerase / glutathione transferase: HPGDS, synthase; glutathione S-transferase kappa 1: GSTK1.
1,1-Dichloroethylene epoxide => 2-(S-Glutathionyl)acetyl chloride. 1,1-Dichloroethylene epoxide + Glutathione <=> 2-(S-Glutathionyl)acetyl chloride + Hydrochloric acid (R07092, EC 2.5.1.18). Catalysed by glutathione S-transferase: MGST2, MGST1, MGST3, GSTO1, 102091934, 102092116, GSTT2B, 102092294, 102092463, 102092476, 102092657, 102092932, 102096564; prostaglandin-H2 D-isomerase / glutathione transferase: HPGDS, synthase; glutathione S-transferase kappa 1: GSTK1.
2-(S-Glutathionyl)acetyl chloride => 2-(S-Glutathionyl)acetyl glutathione. 2-(S-Glutathionyl)acetyl chloride + Glutathione <=> 2-(S-Glutathionyl)acetyl glutathione + Hydrochloric acid (R07094, EC 2.5.1.18). Catalysed by glutathione S-transferase: MGST2, MGST1, MGST3, GSTO1, 102091934, 102092116, GSTT2B, 102092294, 102092463, 102092476, 102092657, 102092932, 102096564; prostaglandin-H2 D-isomerase / glutathione transferase: HPGDS, synthase; glutathione S-transferase kappa 1: GSTK1.
Chloroacetyl chloride => S-(2-Chloroacetyl)glutathione. Chloroacetyl chloride + Glutathione <=> S-(2-Chloroacetyl)glutathione + Hydrochloric acid (R07093, EC 2.5.1.18). Catalysed by glutathione S-transferase: MGST2, MGST1, MGST3, GSTO1, 102091934, 102092116, GSTT2B, 102092294, 102092463, 102092476, 102092657, 102092932, 102096564; prostaglandin-H2 D-isomerase / glutathione transferase: HPGDS, synthase; glutathione S-transferase kappa 1: GSTK1.
Chloral hydrate => Trichloroacetate. Chloral hydrate + NAD+ <=> Trichloroacetate + NADH + H+ (R07104, EC 1.2.1.5). Catalysed by aldehyde dehydrogenase (NAD(P)+): ALDH3B1 (102096341).
Chloral hydrate => Trichloroethanol. Chloral hydrate + NADH + H+ <=> Trichloroethanol + NAD+ + H2O (R07105, EC 1.1.1.1). Catalysed by S-(hydroxymethyl)glutathione dehydrogenase / alcohol dehydrogenase: 102094939; alcohol dehydrogenase 1/7: 102092393, 102098088, 102098269.
Trichloroethanol <=> Trichloroethanol glucuronide. Trichloroethanol + UDP-glucuronate <=> Trichloroethanol glucuronide + UDP (R07106, EC 2.4.1.17). Catalysed by glucuronosyltransferase: 102089270, 102091821, 102092009, 102093580, 102094129, UGT1A1 (102095474).
Trichloroethene => S-(1,2-Dichlorovinyl)glutathione. Trichloroethene + Glutathione <=> S-(1,2-Dichlorovinyl)glutathione + Hydrochloric acid (R07100, EC 2.5.1.18). Catalysed by glutathione S-transferase: MGST2, MGST1, MGST3, GSTO1, 102091934, 102092116, GSTT2B, 102092294, 102092463, 102092476, 102092657, 102092932, 102096564; prostaglandin-H2 D-isomerase / glutathione transferase: HPGDS, synthase; glutathione S-transferase kappa 1: GSTK1.
2-Bromoacetaldehyde => S-(Formylmethyl)glutathione. 2-Bromoacetaldehyde + Glutathione <=> S-(Formylmethyl)glutathione + Hydrobromic acid (R07116, EC 2.5.1.18). Catalysed by glutathione S-transferase: MGST2, MGST1, MGST3, GSTO1, 102091934, 102092116, GSTT2B, 102092294, 102092463, 102092476, 102092657, 102092932, 102096564; prostaglandin-H2 D-isomerase / glutathione transferase: HPGDS, synthase; glutathione S-transferase kappa 1: GSTK1.
1,2-Dibromoethane => Glutathione episulfonium ion. 1,2-Dibromoethane + Glutathione + H+ <=> Glutathione episulfonium ion + 2 Hydrobromic acid (R07113, EC 2.5.1.18). Catalysed by glutathione S-transferase: MGST2, MGST1, MGST3, GSTO1, 102091934, 102092116, GSTT2B, 102092294, 102092463, 102092476, 102092657, 102092932, 102096564; prostaglandin-H2 D-isomerase / glutathione transferase: HPGDS, synthase; glutathione S-transferase kappa 1: GSTK1.
Aflatoxin B1-exo-8,9-epoxide => Aflatoxin B1exo-8,9-epoxide-GSH. Aflatoxin B1-exo-8,9-epoxide + Glutathione <=> Aflatoxin B1exo-8,9-epoxide-GSH (R09409, EC 2.5.1.18). Catalysed by glutathione S-transferase: MGST2, MGST1, MGST3, GSTO1, 102091934, 102092116, GSTT2B, 102092294, 102092463, 102092476, 102092657, 102092932, 102096564; prostaglandin-H2 D-isomerase / glutathione transferase: HPGDS, synthase; glutathione S-transferase kappa 1: GSTK1.
Aflatoxin B1-exo-8,9-epoxide => Aflatoxin B1 diol. Aflatoxin B1-exo-8,9-epoxide + H2O <=> Aflatoxin B1 diol (R09410, EC 3.3.2.9). Catalysed by microsomal epoxide hydrolase: EPHX1, 102092641.
Aflatoxin B1 dialdehyde <=> 1,2,3,4-Tetrahydro-alpha,7-dihydroxy-beta-(hydroxymethyl)-9-methoxy-3,4-dioxocyclopenta[c][1]benzopyran-6-propanal (R09412). Catalysed by aflatoxin B1 aldehyde reductase: AKR7A2 (106145825).
1,2,3,4-Tetrahydro-alpha,7-dihydroxy-beta-(hydroxymethyl)-9-methoxy-3,4-dioxocyclopenta[c][1]benzopyran-6-propanal <=> 6-[2,3-Dihydroxy-1-(hydroxymethyl)propyl]-1,2-dihydro-7-hydroxy-9-methoxy-cyclopenta[c][1]benzopyran-3,4-dione (R09414). Catalysed by aflatoxin B1 aldehyde reductase: AKR7A2.
Aflatoxin B1 dialdehyde <=> alpha-(1,2-Dihydroxyethyl)-1,2,3,4-tetrahydro-7-hydroxy-9-methoxy-3,4-dioxocyclopenta[c][1]benzopyran-6-acetaldehyde (R09413). Catalysed by aflatoxin B1 aldehyde reductase: AKR7A2.
alpha-(1,2-Dihydroxyethyl)-1,2,3,4-tetrahydro-7-hydroxy-9-methoxy-3,4-dioxocyclopenta[c][1]benzopyran-6-acetaldehyde <=> 6-[2,3-Dihydroxy-1-(hydroxymethyl)propyl]-1,2-dihydro-7-hydroxy-9-methoxy-cyclopenta[c][1]benzopyran-3,4-dione (R09415). Catalysed by aflatoxin B1 aldehyde reductase: AKR7A2.
7,12-Dimethylbenz[a]anthracene => 1a,11b-Dihydro-4,9-dimethylbenz[a]anthra[3,4-b]oxirene. 7,12-Dimethylbenz[a]anthracene + Oxygen + NADPH + H+ <=> 1a,11b-Dihydro-4,9-dimethylbenz[a]anthra[3,4-b]oxirene + H2O + NADP+ (R09416, EC 1.14.14.1). Catalysed by cytochrome P450 family 1 subfamily B1: 102085752.
1a,11b-Dihydro-4,9-dimethylbenz[a]anthra[3,4-b]oxirene => trans-3,4-Dihydro-3,4-dihydroxy-7,12-dimethylbenz[a]anthracene. 1a,11b-Dihydro-4,9-dimethylbenz[a]anthra[3,4-b]oxirene + H2O <=> trans-3,4-Dihydro-3,4-dihydroxy-7,12-dimethylbenz[a]anthracene (R09417, EC 3.3.2.9). Catalysed by microsomal epoxide hydrolase: EPHX1, 102092641.
trans-3,4-Dihydro-3,4-dihydroxy-7,12-dimethylbenz[a]anthracene => (1aalpha,2beta,3alpha,11calpha)-1a,2,3,11c-Tetrahydro-6,11-dimethylbenzo[6,7]phenanthro[3,4-b]oxirene-2,3-diol. trans-3,4-Dihydro-3,4-dihydroxy-7,12-dimethylbenz[a]anthracene + Oxygen + NADPH + H+ <=> (1aalpha,2beta,3alpha,11calpha)-1a,2,3,11c-Tetrahydro-6,11-dimethylbenzo[6,7]phenanthro[3,4-b]oxirene-2,3-diol + H2O + NADP+ (R09418, EC 1.14.14.1). Catalysed by cytochrome P450 family 1 subfamily B1: 102085752.
4-(N-Nitrosomethylamino)-1-(3-pyridyl)-1-butanone => 4-(Methylnitrosamino)-1-(3-pyridyl)-1-butanol. 4-(N-Nitrosomethylamino)-1-(3-pyridyl)-1-butanone + NADPH + H+ <=> 4-(Methylnitrosamino)-1-(3-pyridyl)-1-butanol + NADP+ (R09420, EC 1.1.1.146, 1.1.1.184). Catalysed by carbonyl reductase 1: 102094554; corticosteroid 11-beta-dehydrogenase isozyme 1: HSD11B1 (102086357), 102090135, HSD11B1L (102093278).
Links 4-(Methylnitrosamino)-1-(3-pyridyl)-1-butanol and 4-(Methylnitrosamino)-1-(3-pyridyl)-1-butanol glucuronide. 4-(Methylnitrosamino)-1-(3-pyridyl)-1-butanol + UDP-glucuronate <=> 4-(Methylnitrosamino)-1-(3-pyridyl)-1-butanol glucuronide + UDP (R09426, EC 2.4.1.17). Catalysed by glucuronosyltransferase: 102089270, 102091821, 102092009, 102093580, 102094129, UGT1A1.
Links 4-(Methylnitrosamino)-1-(3-pyridyl)-1-butanol and NNAL-N-glucuronide. 4-(Methylnitrosamino)-1-(3-pyridyl)-1-butanol + UDP-glucuronate <=> NNAL-N-glucuronide + UDP (R09427, EC 2.4.1.17). Catalysed by glucuronosyltransferase: 102089270, 102091821, 102092009, 102093580, 102094129, UGT1A1.
7,12-Dimethylbenz[a]anthracene => 7,12-Dimethylbenz[a]anthracene 5,6-oxide. 7,12-Dimethylbenz[a]anthracene + Oxygen + NADPH + H+ <=> 7,12-Dimethylbenz[a]anthracene 5,6-oxide + H2O + NADP+ (R09442, EC 1.14.14.1). Catalysed by cytochrome P450 family 1 subfamily B1: 102085752.
7,12-Dimethylbenz[a]anthracene 5,6-oxide => trans-5,6-Dihydro-5,6-dihydroxy-7,12-dimethylbenz[a]anthracene. 7,12-Dimethylbenz[a]anthracene 5,6-oxide + H2O <=> trans-5,6-Dihydro-5,6-dihydroxy-7,12-dimethylbenz[a]anthracene (R09443, EC 3.3.2.9). Catalysed by microsomal epoxide hydrolase: EPHX1, 102092641.
